DNA damage response > homologous recombination repair (HR) > BRCA1-BARD1 DNA-damage response heterodimer > component BRCA1/BARD1
Zostera marina, MapMan bin assignment (PLAZA 5.0)

Identifier: 14.3.1.1
Parent bin: DNA damage response > homologous recombination repair (HR) > BRCA1-BARD1 DNA-damage response heterodimer

Genes assigned to this bin (4):
- Zosma03g23680
- Zosma05g29400
- Zosma01g02170
- Zosma01g38440
